One subsystem of AGORA2 Risungbinella massiliensis GD1, a genome-scale metabolic model of Risungbinella massiliensis GD1, version 2.01: 11 reactions and 12 genes.

- N6-(1,2-Dicarboxyethyl)-AMP ⇌ AMP + Fumarate in the cytosol. adenylsuccinate lyase (EC 4.3.2.2), encoded by VJ09_RS08625.
- (S)-2-[5-Amino-1-(5-phospho-D-ribosyl)imidazole-4-carboxamido]succinate ⇌ 5-Amino-1-(5-Phospho-D-ribosyl)imidazole-4-carboxamide + Fumarate in the cytosol. adenylosuccinate lyase (EC 4.3.2.2), encoded by VJ09_RS08625.
- 10-Formyltetrahydrofolate + 5-Amino-1-(5-Phospho-D-ribosyl)imidazole-4-carboxamide ⇌ 5-Formamido-1-(5-phospho-D-ribosyl)imidazole-4-carboxamide + 5,6,7,8-Tetrahydrofolate in the cytosol. Phosphoribosylaminoimidazolecarboxamide Formyltransferase (EC 2.1.2.3), encoded by VJ09_RS08585 and VJ09_RS08585.
- Water + IMP ⇌ 5-Formamido-1-(5-phospho-D-ribosyl)imidazole-4-carboxamide in the cytosol. IMP Cyclohydrolase (EC 2.1.2.3, 3.5.4.10), encoded by VJ09_RS08585 and VJ09_RS08585.
- L-glutamine + Water + 5-Phospho-alpha-D-ribose 1-diphosphate → L-glutamate + Diphosphate + 5-Phospho-beta-D-ribosylamine in the cytosol. Glutamine Phosphoribosyldiphosphate Amidotransferase (EC 2.4.2.14), encoded by VJ09_RS08600.
- ATP + Glycine + 5-Phospho-beta-D-ribosylamine → ADP + N1-(5-Phospho-D-ribosyl)glycinamide + proton + hydrogenphosphate in the cytosol. phosphoribosylglycinamide synthetase (EC 6.3.4.13), encoded by VJ09_RS08575.
- 10-Formyltetrahydrofolate + N1-(5-Phospho-D-ribosyl)glycinamide → N2-Formyl-N1-(5-phospho-D-ribosyl)glycinamide + proton + 5,6,7,8-Tetrahydrofolate in the cytosol. phosphoribosylglycinamide formyltransferase, irreversible (EC 2.1.2.2), encoded by VJ09_RS08590.
- ATP + N2-Formyl-N1-(5-phospho-D-ribosyl)glycinamide + L-glutamine + Water → ADP + 2-(Formamido)-N1-(5-phospho-D-ribosyl)acetamidine + L-glutamate + proton + hydrogenphosphate in the cytosol. Phosphoribosylformylglycinamidine Synthase (EC 6.3.5.3), encoded by VJ09_RS08605 and VJ09_RS08615 and VJ09_RS08610.
- ATP + 2-(Formamido)-N1-(5-phospho-D-ribosyl)acetamidine → ADP + 5-amino-1-(5-phospho-D-ribosyl)imidazole + 2 proton + hydrogenphosphate in the cytosol. phosphoribosylaminoimidazole synthase (EC 6.3.3.1), encoded by VJ09_RS08595.
- 5-amino-1-(5-phospho-D-ribosyl)imidazole + ATP + Bicarbonate → 5-amino-1-(5-phospho-D-ribosyl)imidazole-4-carboxylate + ADP + proton + hydrogenphosphate in the cytosol. Phosphoribosylaminoimidazole carboxylase (EC 4.1.1.21), encoded by VJ09_RS08635 and VJ09_RS08630.
- 5-amino-1-(5-phospho-D-ribosyl)imidazole-4-carboxylate + L-aspartate + ATP → (S)-2-[5-Amino-1-(5-phospho-D-ribosyl)imidazole-4-carboxamido]succinate + ADP + proton + hydrogenphosphate in the cytosol. phosphoribosylaminoimidazolesuccinocarboxamide synthase (EC 6.3.2.6), encoded by VJ09_RS08620.

Subsystem: Purine synthesis